Phosphatidylethanolamine biosynthesis in Paenibacillus mucilaginosus 3016

Class: Phospholipid metabolism. Proteins placed by automatic annotation (unreviewed entries).

Sub-pathway: phosphatidylethanolamine from CDP-diacylglycerol
Step 2 of 2: phosphatidylserine decarboxylase (EC 4.1.1.65). Genes: psd (PM3016_6177, H6NRT2)
  a 1,2-diacyl-sn-glycero-3-phospho-L-serine + H(+) = a 1,2-diacyl-sn-glycero-3-phosphoethanolamine + CO2 [RHEA:20828]
